One subsystem of 1891094.4 (emmamglass/ProbioticsAndWomensHealth), a genome-scale metabolic model of Pandoraea fibrosis: 17 reactions and 5 genes.
The model file names no subsystems; reactions are grouped by the subsystem or pathway that their identifiers have in BiGG, VMH, KEGG or MetaCyc, so a group may be only a fragment of its pathway.
Identifiers like lla:L176238 are KEGG genes, often of other species, which seem to stand in for this genome's matching genes.

1. 5alpha-pregnane-3,20-dione:NADP+ 5-oxidoreductase, EC 1.3.1.22, 1.3.1.30
   5alpha-Pregnane-3,20-dione + NADP <-> Progesterone + NADPH + H+  (cytosol)
   Genes: lla:L176238

2. Pregnenolone:NAD+ 3-oxidoreductase, EC 1.1.1.145, 5.3.3.1
   Pregnenolone + NAD <-> NADH + H+ + Progesterone  (cytosol)
   Genes: pcaf:DSC91_007311 or dia:Dtpsy_2390

3. 11-Deoxycortisol delta5-delat4-isomerase, EC 1.1.1.145, 5.3.3.1
   Cortodoxone + NADH + H+ <-> 17alpha,21-Dihydroxypregnenolone + NAD  (cytosol)
   Genes: pcaf:DSC91_007311 or dia:Dtpsy_2390

4. Testosterone delta5-delat4-isomerase, EC 1.1.1.145, 5.3.3.1
   Testosterone + NADH + H+ <-> Androstenediol + NAD  (cytosol)
   Genes: pcaf:DSC91_007311 or dia:Dtpsy_2390

5. Androst-5-ene-3beta,17beta-diol:NADP+ oxidoreductase, EC 1.1.1.51
   NADP + Androstenediol <-> NADPH + H+ + DHA  (cytosol)
   Genes: shum:STHU_19500

6. 3Beta-Hydroxyandrost-5-En-17-One:Nad+ 3-Oxidoreductase/Delta5-Delta-4 Isomerase, EC 1.1.1.145, 5.3.3.1
   DHA + NAD <-> Androstenedione + NADH + H+  (cytosol)
   Genes: pcaf:DSC91_007311 or dia:Dtpsy_2390

7. 3-Alpha (17-Beta)-Hydroxysteroid Dehydrogenase (Nad+), EC 1.1.1.239, 1.1.1.51, 1.1.1.63
   NAD + Testosterone <-> NADH + H+ + Androstenedione  (cytosol)
   Genes: shum:STHU_19500

8. Testosterone 17-Beta-Dehydrogenase (Nadp+), EC 1.1.1.51, 1.1.1.64
   NADP + Testosterone <-> NADPH + H+ + Androstenedione  (cytosol)
   Genes: shum:STHU_19500

9. Androst-5-ene-3beta,17beta-diol:NAD+ oxidoreductase, EC 1.1.1.51
   NAD + Androstenediol <-> NADH + H+ + DHA  (cytosol)
   Genes: shum:STHU_19500

10. 16alpha-Hydroxyandrost-4-ene-3,17-dione delta5-delat4-isomerase, EC 1.1.1.145, 5.3.3.1
   4-Androsten-16alpha-ol-3,17-dione + NADH + H+ <-> 16alpha-Hydroxydehydroepiandrosterone + NAD  (cytosol)
   Genes: pcaf:DSC91_007311 or dia:Dtpsy_2390

11. Cortisol delta5-delat4-isomerase, EC 1.1.1.145, 5.3.3.1
   Cortisol + NADH + H+ <-> 11beta,17alpha,21-Trihydroxypregnenolone + NAD  (cytosol)
   Genes: pcaf:DSC91_007311 or dia:Dtpsy_2390

12. 21-Hydroxypregnenolone:NAD+ 3-oxidoreductase, EC 1.1.1.145, 5.3.3.1
   21-Hydroxypregnenolone + NAD <-> DOC + NADH + H+  (cytosol)
   Genes: pcaf:DSC91_007311 or dia:Dtpsy_2390

13. 5alpha-Dihydrodeoxycorticosterone:NADP+ 5-oxidoreductase, EC 1.3.1.30
   DOC + NADPH + H+ <-> Allopregnane-21-ol-3,20-dione + NADP  (cytosol)
   Genes: lla:L176238

14. 17alpha-Hydroxypregnenolone:NAD+ 3-oxidoreductase, EC 1.1.1.145, 5.3.3.1
   17alpha-Hydroxypregnenolone + NAD <-> 17alpha-Hydroxyprogesterone + NADH + H+  (cytosol)
   Genes: pcaf:DSC91_007311 or dia:Dtpsy_2390

15. Estrone 3-sulfate sulfohydrolase, EC 3.1.6.1, 3.1.6.2
   Estrone 3-sulfate + H2O -> Estrone + Sulfate + H+  (cytosol)
   Genes: vir:X953_15095

16. 17beta,20alpha-hydroxysteroid dehydrogenase, EC 1.1.1.51, 1.1.1.62
   Estradiol + NAD <-> NADH + H+ + Estrone  (cytosol)
   Genes: shum:STHU_19500

17. 17beta,20alpha-hydroxysteroid dehydrogenase, EC 1.1.1.51, 1.1.1.62
   NADP + Estradiol <-> NADPH + H+ + Estrone  (cytosol)
   Genes: shum:STHU_19500

Genes: lla:L176238, pcaf:DSC91_007311, dia:Dtpsy_2390, vir:X953_15095, shum:STHU_19500

Subsystem: Steroid hormone biosynthesis